1,6-anhydro-N-acetylmuramate degradation in Salmonella enterica subsp. arizonae serovar 62:z4,z23:-

Class: Amino-sugar metabolism. Proteins placed by automatic annotation (unreviewed entries).

Member: N-acetylmuramic acid 6-phosphate etherase (EC 4.2.1.126). Genes: murQ (SARI_00304, A9MGY3), murQ (SARI_00439, A9MID8)
  N-acetyl-D-muramate 6-phosphate + H2O = N-acetyl-D-glucosamine 6-phosphate + (R)-lactate [RHEA:26410]
